Organism: Rattus norvegicus (translated from human by orthology)
Evidence: text mining, prediction, high-throughput screens or automatic expansion of pathway diagrams; not curated as such by hand

Text-mined or predicted regulation:
Transcription factors without a cited paper, each regulates transcription of [this gene product]: A0A8I5ZMQ8, E2f4, Egr1, Fos, Foxa1, Gata3, Hnf4a, Tfap2c, Zfp263 [PAZAR, DoRothEA confidence D]; Atf4, Mbd2 [ReMap, DoRothEA confidence D]

Target: Kcng1
Identifier: D4AD53
Protein name: Voltage-gated potassium channel regulatory subunit KCNG1